MapMan bin: Photosynthesis > photophosphorylation > photosystem II > repair and reassembly cycle > assembly factor (CYP38)
Species: Marchantia polymorpha
Database: MapMan bin assignment (PLAZA 5.0)
Identifier: 1.1.1.4.8
Parent bin: Photosynthesis > photophosphorylation > photosystem II > repair and reassembly cycle

Genes assigned to this bin (1):
- Mapoly0001s0360
